MapMan bin: RNA biosynthesis > transcriptional regulation > transcription factor (BSD)
Species: Prasinoderma coloniale
Database: MapMan bin assignment (PLAZA 5.0)
Identifier: 15.5.33
Parent bin: RNA biosynthesis > transcriptional regulation

Genes assigned to this bin (1):
- PRCOL_00004382
